MapMan bin: Protein homeostasis > proteolysis > metallopeptidase activities
Species: Dioscorea dumetorum
Database: MapMan bin assignment (PLAZA 5.0)
Identifier: 19.4.5
Parent bin: Protein homeostasis > proteolysis
Child terms with annotated genes: Protein homeostasis > proteolysis > metallopeptidase activities > M3-class metalloprotease (7); Protein homeostasis > proteolysis > metallopeptidase activities > M8-class metalloprotease (Leishmanolysin) (2); Protein homeostasis > proteolysis > metallopeptidase activities > M10-class metalloprotease (Matrixin) (5); Protein homeostasis > proteolysis > metallopeptidase activities > M16 families (4); Protein homeostasis > proteolysis > metallopeptidase activities > M48 families (3); Protein homeostasis > proteolysis > metallopeptidase activities > aminopeptidase activities (29); Protein homeostasis > proteolysis > metallopeptidase activities > carboxypeptidase activities (13); Protein homeostasis > proteolysis > metallopeptidase activities > FtsH endopeptidase activities (12)

Protein homeostasis > proteolysis > metallopeptidase activities > M3-class metalloprotease (7):
- DDU049G0588
- DDU613G0256
- DDU252G0062
- DDU879G0065
- DDU695G0036
- DDU335G0027
- DDU002G0567

Protein homeostasis > proteolysis > metallopeptidase activities > M8-class metalloprotease (Leishmanolysin) (2):
DDU784G0012, DDU801G0489

Protein homeostasis > proteolysis > metallopeptidase activities > M10-class metalloprotease (Matrixin) (5):
DDU327G0005, DDU506G0362, DDU748G0015, DDU754G0004, DDU643G0088

Protein homeostasis > proteolysis > metallopeptidase activities > M16 families (4):
DDU314G0292 DDU693G0465 DDU693G0887 DDU059G0117

Protein homeostasis > proteolysis > metallopeptidase activities > M48 families (3):
DDU738G0043 DDU273G0300 DDU550G0651

Protein homeostasis > proteolysis > metallopeptidase activities > aminopeptidase activities (29):
- DDU733G0004
- DDU266G0002
- DDU550G0288
- DDU007G0008
- DDU473G0242
- DDU895G0016
- DDU274G0478
- DDU459G0005
- DDU430G0142
- DDU273G0349
- DDU556G0698
- DDU717G0008
- DDU102G0258
- DDU519G0003
- DDU479G0158
- DDU914G0001
- DDU773G0002
- DDU743G0061
- DDU666G0007
- DDU613G0458
- DDU716G0003
- DDU739G0098
- DDU919G0016
- DDU870G0019
- DDU440G0025
- DDU879G0493
- DDU444G0201
- DDU314G0117
- DDU739G0017

Protein homeostasis > proteolysis > metallopeptidase activities > carboxypeptidase activities (13):
DDU693G0021, DDU560G0003, DDU914G0197, DDU624G0033, DDU917G0013, DDU439G0004, DDU314G0110, DDU914G0190, DDU917G0010, DDU443G0009, DDU521G0293, DDU739G0121, DDU689G0130

Protein homeostasis > proteolysis > metallopeptidase activities > FtsH endopeptidase activities (12):
- DDU188G0009
- DDU420G0008
- DDU681G0017
- DDU059G0228
- DDU689G0501
- DDU314G0311
- DDU440G0175
- DDU274G0377
- DDU527G0009
- DDU556G1187
- DDU171G0092
- DDU615G0007
